Alpha-ribazole biosynthesis in Thermaurantimonas aggregans

Class: Nucleoside biosynthesis. Proteins placed by automatic annotation (unreviewed entries).

Sub-pathway: alpha-ribazole from 5,6-dimethylbenzimidazole
Step 1 of 2: nicotinate-nucleotide--dimethylbenzimidazole phosphoribosyltransferase (EC 2.4.2.21). Genes: cobT (JCM31826_07860, A0A401XJY9)
  5,6-dimethylbenzimidazole + nicotinate beta-D-ribonucleotide = alpha-ribazole 5'-phosphate + nicotinate + H(+) [RHEA:11196]
